Cell division > plastid division > thylakoid organisation > thylakoid membrane-remodeling GTPase (FZL)
Arabidopsis thaliana, MapMan bin assignment (MapMan store resource 532)

Identifier: 13.5.3.5
Parent bin: Cell division > plastid division > thylakoid organisation

Genes assigned to this bin (1):
- FZL (FZO-like protein)
